# Cellular respiration > oxidative phosphorylation > NADH dehydrogenase complex > module P (proton translocation) > component ND3/NQO7

Organism: Solanum lycopersicum
Source: MapMan bin assignment (PLAZA 5.0)

Genes assigned to this bin (4):
- Solyc00g500361.1
- Solyc00g500261.1
- Solyc00g500115.1
- Solyc00g500225.1

Identifier: 2.4.1.3.3
Parent bin: Cellular respiration > oxidative phosphorylation > NADH dehydrogenase complex > module P (proton translocation)
